Organism: Musa acuminata
Source: MapMan bin assignment (PLAZA 5.0)

Regulation (33):
Ma00_g00630, Ma01_g14430, Ma02_g10480, Ma02_g18320, Ma03_g16110, Ma03_g20850, Ma03_g24270, Ma03_g31810, Ma04_g03270, Ma04_g03280, Ma04_g05320, Ma04_g05360, Ma04_g14560, Ma04_g29590, Ma06_g29370, Ma07_g00790, Ma07_g04290, Ma07_g10610, Ma07_g28500, Ma08_g05010, Ma08_g16930, Ma08_g22850, Ma08_g27190, Ma08_g32010, Ma08_g33520,
Ma09_g17740, Ma09_g19540, Ma10_g02630, Ma10_g05870, Ma10_g26460, Ma11_g07850, Ma11_g13250, Ma11_g15180

Chelation-based strategy (21):
Ma10_g08010, Ma05_g23490, Ma09_g29570, Ma09_g01240, Ma11_g20510, Ma04_g35610, Ma05_g21720, Ma11_g01640, Ma03_g14910, Ma11_g20550, Ma11_g09020, Ma08_g18800, Ma11_g19090, Ma11_g19100, Ma08_g13170, Ma11_g20540, Ma02_g05690, Ma04_g31340, Ma06_g21870, Ma08_g18840, Ma02_g00960

Storage (9):
Ma03_g29520, Ma09_g04500, Ma11_g07980, Ma06_g01180, Ma09_g27900, Ma04_g04150, Ma07_g12220, Ma05_g31820, Ma11_g22110

Long-distance transport (8):
Ma03_g19040, Ma03_g31000, Ma04_g06950, Ma05_g11310, Ma06_g37320, Ma08_g31780, Ma09_g08740, Ma11_g18130

MapMan bin: Nutrient uptake > metal homeostasis > iron
Identifier: 25.4.2
Parent bin: Nutrient uptake > metal homeostasis
Child terms with annotated genes: Nutrient uptake > metal homeostasis > iron > regulation (33); Nutrient uptake > metal homeostasis > iron > chelation-based strategy uptake (21); Nutrient uptake > metal homeostasis > iron > iron storage (9); Nutrient uptake > metal homeostasis > iron > long-distance iron transport (8)
